Glyoxylate and dicarboxylate metabolism - Actinoplanes friuliensis
KEGG pathway afs00630
Organism: Actinoplanes friuliensis (Prokaryotes > Bacteria > Actinomycetota > Actinoplanes)
Derived from the reference map by orthology, which does not show that the pathway is active here.
Class: Metabolism > Carbohydrate metabolism

Glyoxylate cycle (module M00012, complete in this genome):
(1) Acetyl-CoA + Oxaloacetate <=> Citrate. Citrate + CoA <=> Acetyl-CoA + H2O + Oxaloacetate (R00351, EC 2.3.3.1). Catalysed by citrate synthase: AFR_02200, AFR_26960, AFR_03870, AFR_16665, AFR_16670.
(2) Citrate <=> cis-Aconitate. Citrate <=> cis-Aconitate + H2O (R01325, EC 4.2.1.3). Catalysed by aconitate hydratase A / 2-methylisocitrate dehydratase: AFR_10930.
(3) cis-Aconitate <=> Isocitrate. Isocitrate <=> cis-Aconitate + H2O (R01900, EC 4.2.1.3). Catalysed by aconitate hydratase A / 2-methylisocitrate dehydratase: AFR_10930.
(4) Isocitrate => Glyoxylate. Isocitrate <=> Succinate + Glyoxylate (R00479, EC 4.1.3.1). Catalysed by isocitrate/methylisocitrate lyase: AFR_25790.
(5) Acetyl-CoA + Glyoxylate <=> (S)-Malate. (S)-Malate + CoA <=> Acetyl-CoA + H2O + Glyoxylate (R00472, EC 2.3.3.9). Catalysed by malate synthase: AFR_31520, AFR_25795.
(6) (S)-Malate <=> Oxaloacetate. (S)-Malate + NAD+ <=> Oxaloacetate + NADH + H+ (R00342, EC 1.1.1.37). Catalysed by malate dehydrogenase: AFR_05125.

Further reactions:
Acetyl-CoA => Acetoacetyl-CoA. 2 Acetyl-CoA <=> CoA + Acetoacetyl-CoA (R00238, EC 2.3.1.9). Catalysed by acetyl-CoA C-acetyltransferase: AFR_37210, AFR_05410.
(2S)-Ethylmalonyl-CoA <=> (2R)-Ethylmalonyl-CoA (R09979, EC 5.1.99.1). Catalysed by methylmalonyl-CoA/ethylmalonyl-CoA epimerase: AFR_37215.
Propanoyl-CoA => (S)-Methylmalonyl-CoA. ATP + Propanoyl-CoA + HCO3- <=> ADP + Orthophosphate + (S)-Methylmalonyl-CoA (R01859, EC 6.4.1.3). Catalysed by acetyl-CoA/propionyl-CoA/long-chain acyl-CoA carboxylase, biotin carboxylase, biotin carboxyl carrier protein: AFR_39385; propionyl-CoA/long-chain acyl-CoA carboxylase carboxyl transferase subunit: AFR_39325.
(S)-Methylmalonyl-CoA => (R)-Methylmalonyl-CoA. (R)-Methylmalonyl-CoA <=> (S)-Methylmalonyl-CoA (R02765, EC 5.1.99.1). Catalysed by methylmalonyl-CoA/ethylmalonyl-CoA epimerase: AFR_37215.
(R)-Methylmalonyl-CoA <=> Succinyl-CoA (R00833, EC 5.4.99.2). Catalysed by methylmalonyl-CoA mutase, N-terminal domain: AFR_39460.
2-Phosphoglycolate => Glycolate. 2-Phosphoglycolate + H2O <=> Glycolate + Orthophosphate (R01334, EC 3.1.3.18). Catalysed by phosphoglycolate phosphatase: AFR_02095.
Glycolate + Oxygen <=> Glyoxylate + Hydrogen peroxide (R00475, EC 1.1.3.15). Catalysed by glycolate dehydrogenase FAD-linked subunit: AFR_00940, AFR_22280, AFR_19605; glycolate dehydrogenase FAD-binding subunit: AFR_01260, AFR_19600; glycolate dehydrogenase iron-sulfur subunit: AFR_19595.
Hydrogen peroxide => Oxygen. 2 Hydrogen peroxide <=> Oxygen + 2 H2O (R00009, EC 1.11.1.6). Catalysed by catalase: AFR_20410, AFR_23395.
Glycine => L-Serine. 5,10-Methylenetetrahydrofolate + Glycine + H2O <=> Tetrahydrofolate + L-Serine (R00945, EC 2.1.2.1). Catalysed by glycine hydroxymethyltransferase: AFR_37380, AFR_03190.
Glycine => Ammonia. Glycine + Tetrahydrofolate + NAD+ <=> 5,10-Methylenetetrahydrofolate + Ammonia + CO2 + NADH + H+ (R01221, EC 1.4.1.27). Catalysed by glycine cleavage system P protein (glycine dehydrogenase): AFR_21195; dihydrolipoyl dehydrogenase: AFR_09260, AFR_25210; glycine cleavage system T protein (aminomethyltransferase): gcvT (AFR_09275); glycine cleavage system H protein: AFR_21080.
L-Glutamate => L-threo-3-Methylaspartate. L-threo-3-Methylaspartate <=> L-Glutamate (R00262, EC 5.4.99.1). Catalysed by methylaspartate mutase sigma subunit: AFR_18515; methylaspartate mutase epsilon subunit: AFR_18510.
Formate <=> CO2. Formate + NAD+ <=> H+ + CO2 + NADH (R00519, EC 1.17.1.9). Catalysed by formate dehydrogenase major subunit: AFR_27970, AFR_27975; formate dehydrogenase iron-sulfur subunit: AFR_27965.
2-Oxoglutarate + Glyoxylate => 2-Hydroxy-3-oxoadipate. 2-Hydroxy-3-oxoadipate + CO2 <=> 2-Oxoglutarate + Glyoxylate (R00474, EC 2.2.1.5). Catalysed by multifunctional 2-oxoglutarate metabolism enzyme: kgd (AFR_37970).
Glycolate => Glyoxylate. Glycolate + Acceptor <=> Glyoxylate + Reduced acceptor (R00476, EC 1.1.99.14). Catalysed by glycolate dehydrogenase FAD-linked subunit: AFR_00940, AFR_22280, AFR_19605; glycolate dehydrogenase FAD-binding subunit: AFR_01260, AFR_19600; glycolate dehydrogenase iron-sulfur subunit: AFR_19595.
L-Glutamate => L-Glutamine. ATP + L-Glutamate + Ammonia <=> ADP + Orthophosphate + L-Glutamine (R00253, EC 6.3.1.2). Catalysed by glutamine synthetase: AFR_36055, AFR_09045, AFR_09115, AFR_10915.
Hydroxypyruvate <=> 2-Hydroxy-3-oxopropanoate (R01394, EC 5.3.1.22). Catalysed by hydroxypyruvate isomerase: AFR_20740.
D-Glycerate <=> 2-Hydroxy-3-oxopropanoate. D-Glycerate + NAD+ <=> 2-Hydroxy-3-oxopropanoate + NADH + H+ (R01745, EC 1.1.1.60). Catalysed by 2-hydroxy-3-oxopropionate reductase: AFR_26145.
D-Glycerate <=> 2-Hydroxy-3-oxopropanoate. D-Glycerate + NADP+ <=> 2-Hydroxy-3-oxopropanoate + NADPH + H+ (R01747, EC 1.1.1.60). Catalysed by 2-hydroxy-3-oxopropionate reductase: AFR_26145.
D-Glycerate => 2-Phospho-D-glycerate. D-Glycerate + ATP <=> 2-Phospho-D-glycerate + ADP (R08572, EC 2.7.1.165). Catalysed by glycerate 2-kinase: AFR_09360.
Acetate => Acetyl-CoA. ATP + Acetate + CoA <=> AMP + Diphosphate + Acetyl-CoA (R00235, EC 6.2.1.1). Catalysed by acetyl-CoA synthetase: AFR_01815, AFR_34690.
4-Hydroxy-2-oxoglutarate <=> Pyruvate + Glyoxylate (R00470, EC 4.1.3.42). Catalysed by 2-dehydro-3-deoxyphosphogluconate aldolase / (4S)-4-hydroxy-2-oxoglutarate aldolase: AFR_32910.
meso-Tartaric acid <=> 2-Hydroxy-3-oxosuccinate. meso-Tartaric acid + NAD+ <=> 2-Hydroxy-3-oxosuccinate + NADH + H+ (R02545, EC 1.1.1.93). Catalysed by tartrate dehydrogenase/decarboxylase / D-malate dehydrogenase: AFR_12710.
(R,R)-Tartaric acid <=> 2-Hydroxy-3-oxosuccinate. (R,R)-Tartaric acid + NAD+ <=> 2-Hydroxy-3-oxosuccinate + NADH + H+ (R06180, EC 1.1.1.93). Catalysed by tartrate dehydrogenase/decarboxylase / D-malate dehydrogenase: AFR_12710.

Modules complete in this genome:
Glyoxylate cycle (M00012)
Glycine cleavage system (M00621)
